A KEGG organism pathway
Organism: Zobellia galactanivorans (Prokaryotes > Bacteria > Bacteroidota > Zobellia)
The steps and any description are KEGG's general ones. This genome's genes are matched to them by orthology.

Reaction sequence 1:
1. 5-Phospho-alpha-D-ribose 1-diphosphate <=> 1-(5-Phospho-D-ribosyl)-ATP. 1-(5-Phospho-D-ribosyl)-ATP + Diphosphate <=> ATP + 5-Phospho-alpha-D-ribose 1-diphosphate (R01071, EC 2.4.2.17). Catalysed by ATP phosphoribosyltransferase: hisG (ZOBELLIA_4517).
2. 1-(5-Phospho-D-ribosyl)-ATP => Phosphoribosyl-AMP. 1-(5-Phospho-D-ribosyl)-ATP + H2O <=> Phosphoribosyl-AMP + Diphosphate (R04035, EC 3.6.1.31). Catalysed by phosphoribosyl-AMP cyclohydrolase / phosphoribosyl-ATP pyrophosphohydrolase: hisIE (ZOBELLIA_4508).
3. Phosphoribosyl-AMP => 5-(5-Phospho-D-ribosylaminoformimino)-1-(5-phosphoribosyl)-imidazole-4-carboxamide. Phosphoribosyl-AMP + H2O <=> 5-(5-Phospho-D-ribosylaminoformimino)-1-(5-phosphoribosyl)-imidazole-4-carboxamide (R04037, EC 3.5.4.19). Catalysed by phosphoribosyl-AMP cyclohydrolase / phosphoribosyl-ATP pyrophosphohydrolase: hisIE.
4. 5-(5-Phospho-D-ribosylaminoformimino)-1-(5-phosphoribosyl)-imidazole-4-carboxamide <=> N-(5'-Phospho-D-1'-ribulosylformimino)-5-amino-1-(5''-phospho-D-ribosyl)-4-imidazolecarboxamide (R04640, EC 5.3.1.16). Catalysed by phosphoribosylformimino-5-aminoimidazole carboxamide ribotide isomerase: hisA (ZOBELLIA_4510).
5. N-(5'-Phospho-D-1'-ribulosylformimino)-5-amino-1-(5''-phospho-D-ribosyl)-4-imidazolecarboxamide => D-erythro-1-(Imidazol-4-yl)glycerol 3-phosphate. N-(5'-Phospho-D-1'-ribulosylformimino)-5-amino-1-(5''-phospho-D-ribosyl)-4-imidazolecarboxamide + L-Glutamine <=> D-erythro-1-(Imidazol-4-yl)glycerol 3-phosphate + 1-(5'-Phosphoribosyl)-5-amino-4-imidazolecarboxamide + L-Glutamate (R04558, EC 4.3.2.10). Catalysed by imidazole glycerol-phosphate synthase subunit HisF: hisF (ZOBELLIA_4509); imidazole glycerol-phosphate synthase subunit HisH: hisH (ZOBELLIA_4512).
6. D-erythro-1-(Imidazol-4-yl)glycerol 3-phosphate => 3-(Imidazol-4-yl)-2-oxopropyl phosphate. D-erythro-1-(Imidazol-4-yl)glycerol 3-phosphate <=> 3-(Imidazol-4-yl)-2-oxopropyl phosphate + H2O (R03457, EC 4.2.1.19). Catalysed by imidazoleglycerol-phosphate dehydratase / histidinol-phosphatase: hisB (ZOBELLIA_4513).
7. 3-(Imidazol-4-yl)-2-oxopropyl phosphate <=> L-Histidinol phosphate. L-Histidinol phosphate + 2-Oxoglutarate <=> 3-(Imidazol-4-yl)-2-oxopropyl phosphate + L-Glutamate (R03243, EC 2.6.1.9). Catalysed by histidinol-phosphate aminotransferase: hisC2 (ZOBELLIA_2870), hisC (ZOBELLIA_4514).
8. L-Histidinol phosphate => L-Histidinol. L-Histidinol phosphate + H2O <=> L-Histidinol + Orthophosphate (R03013, EC 3.1.3.15). Catalysed by imidazoleglycerol-phosphate dehydratase / histidinol-phosphatase: hisB.
9. L-Histidinol => L-Histidinal. L-Histidinol + NAD+ <=> L-Histidinal + NADH + H+ (R03012, EC 1.1.1.23). Catalysed by histidinol dehydrogenase: hisD (ZOBELLIA_4515).
10. L-Histidinal => L-Histidine. L-Histidinal + H2O + NAD+ <=> L-Histidine + NADH + H+ (R01163, EC 1.1.1.23). Catalysed by histidinol dehydrogenase: hisD.

Further reactions:
L-Histidine => Urocanate. L-Histidine <=> Urocanate + Ammonia (R01168, EC 4.3.1.3). Catalysed by histidine ammonia-lyase: hutH (ZOBELLIA_2081).
L-Histidine => Hercynine. L-Histidine + 3 S-Adenosyl-L-methionine + H+ <=> Hercynine + 3 S-Adenosyl-L-homocysteine (R01169, EC 2.1.1.44). Catalysed by L-histidine Nalpha-methyltransferase: ZOBELLIA_872.
Imidazole-4-acetaldehyde => Imidazole-4-acetate. Imidazole-4-acetaldehyde + NAD+ + H2O <=> Imidazole-4-acetate + NADH + H+ (R04065, EC 1.2.1.3). Catalysed by aldehyde dehydrogenase (NAD+): ZOBELLIA_4481.
L-Histidine => Histamine. L-Histidine <=> Histamine + CO2 (R01167, EC 4.1.1.22). Catalysed by histidine decarboxylase: hdc (ZOBELLIA_4435).

The pathway described above: Histidine metabolism - Zobellia galactanivorans
KEGG pathway zga00340
Class: Metabolism > Amino acid metabolism

Modules complete in this genome:
Histidine biosynthesis, PRPP => histidine (M00026)
